Organism: [Borrelia] maritima. Proteins placed by automatic annotation (unreviewed entries).

Sub-pathway: D-fructose 6-phosphate from N-acetylneuraminate
Step 3 of 5: N-acylglucosamine-6-phosphate 2-epimerase (EC 5.1.3.9). Genes: nanE (DB723_03245, A0A5J6WAJ1)
  an N-acyl-D-glucosamine 6-phosphate = an N-acyl-D-mannosamine 6-phosphate [RHEA:23932]
Step 5 of 5: glucosamine-6-phosphate deaminase (EC 3.5.99.6). Genes: nagB (DB723_00730, A0A5J6WEC1)
  alpha-D-glucosamine 6-phosphate + H2O = beta-D-fructose 6-phosphate + NH4(+) [RHEA:12172]

Pathway: N-acetylneuraminate degradation (amino-sugar metabolism) in [Borrelia] maritima.
